MapMan bin: Protein homeostasis > ubiquitin-proteasome system > 26S proteasome > 19S regulatory particle > ATPase components > regulatory component RPT2
Species: Eragrostis curvula
Database: MapMan bin assignment (PLAZA 5.0)
Identifier: 19.2.5.2.1.2
Parent bin: Protein homeostasis > ubiquitin-proteasome system > 26S proteasome > 19S regulatory particle > ATPase components

Genes assigned to this bin (3):
- EJB05_56939
- EJB05_06993
- EJB05_10400
